Organism: Bugula neritina. Proteins placed by automatic annotation (unreviewed entries).

Sub-pathway: isocitrate from oxaloacetate
Step 1 of 2: citrate synthase (unknown stereospecificity) (EC 2.3.3.16); citrate (Si)-synthase (EC 2.3.3.1). Genes: EB796_013632 (A0A7J7JPZ6), EB796_011750 (A0A7J7JU62)
  oxaloacetate + acetyl-CoA + H2O = citrate + CoA + H(+) [RHEA:16845]
Step 2 of 2: aconitate hydratase (EC 4.2.1.3). Genes: EB796_019598 (A0A7J7J9R6)
  citrate = D-threo-isocitrate [RHEA:10336]

Sub-pathway: succinate from succinyl-CoA (ligase route)
Step 1 of 1: succinate--CoA ligase (ADP-forming) (EC 6.2.1.5); succinate--CoA ligase (GDP-forming) (EC 6.2.1.4). Genes: EB796_024589 (A0A7J7ITA8)
  succinate + ATP + CoA = succinyl-CoA + ADP + phosphate [RHEA:17661]
  GTP + succinate + CoA = succinyl-CoA + GDP + phosphate [RHEA:22120]

Not placed at a step:
Other members. Genes: EB796_018275 (A0A7J7JAX9), EB796_018273 (A0A7J7JBN5), EB796_015215 (A0A7J7JLH1), EB796_014761 (A0A7J7JNB5), EB796_012684 (A0A7J7JSY3), EB796_009778 (A0A7J7K2R2), EB796_008453 (A0A7J7K5S6), EB796_006005 (A0A7J7KDI0)

Pathway: tricarboxylic acid cycle (carbohydrate metabolism) in Bugula neritina.
